Pathway: beta-Alanine metabolism - Lonchura striata (white-rumped munia)
KEGG pathway lsr00410
Organism: Lonchura striata (white-rumped munia) (Eukaryotes > Animals > Birds > Passeriformes)
The steps and any description are KEGG's general ones. This genome's genes are matched to them by orthology.
Class: Metabolism > Metabolism of other amino acids

Pyrimidine degradation, uracil => beta-alanine, thymine => 3-aminoisobutanoate (module M00046, complete in this genome):
1) Uracil <=> 5,6-Dihydrouracil. 5,6-Dihydrouracil + NADP+ <=> Uracil + NADPH + H+ (R00978, EC 1.3.1.2). Catalysed by dihydropyrimidine dehydrogenase (NADP+): DPYD (110467965).
2) 5,6-Dihydrouracil <=> 3-Ureidopropionate. 5,6-Dihydrouracil + H2O <=> 3-Ureidopropionate (R02269, EC 3.5.2.2). Catalysed by dihydropyrimidinase: DPYS (110479288).
3) 3-Ureidopropionate <=> beta-Alanine. 3-Ureidopropionate + H2O <=> beta-Alanine + CO2 + Ammonia (R00905, EC 3.5.1.6). Catalysed by beta-ureidopropionase: UPB1 (110481280).
4) New starting compound: Thymine => (R)-5,6-Dihydrothymine. (R)-5,6-Dihydrothymine + NADP+ <=> Thymine + NADPH + H+ (R01415, EC 1.3.1.2). Catalysed by dihydropyrimidine dehydrogenase (NADP+): DPYD.
5) (R)-5,6-Dihydrothymine => (R)-3-Ureidoisobutyrate. (R)-5,6-Dihydrothymine + H2O <=> (R)-3-Ureidoisobutyrate (R03055, EC 3.5.2.2). Catalysed by dihydropyrimidinase: DPYS.
6) (R)-3-Ureidoisobutyrate => (R)-3-Amino-2-methylpropanoate. (R)-3-Ureidoisobutyrate + H2O <=> (R)-3-Amino-2-methylpropanoate + CO2 + Ammonia (R04666, EC 3.5.1.6). Catalysed by beta-ureidopropionase: UPB1.

Malonate semialdehyde pathway, propanoyl-CoA => acetyl-CoA (module M00013, partly present):
1) Propanoyl-CoA <=> Propenoyl-CoA. Electron-transferring flavoprotein + Propanoyl-CoA <=> Reduced electron-transferring flavoprotein + Propenoyl-CoA (R04432, EC 1.3.8.1). Catalysed by butyryl-CoA dehydrogenase: ACADS (110481348). Alternatively: Propanoyl-CoA + Oxygen <=> Propenoyl-CoA + Hydrogen peroxide (R12356, EC 1.3.3.6). Catalysed by acyl-CoA oxidase: ACOX1 (110476585), ACOX3 (110481907).
2) Propenoyl-CoA <=> 3-Hydroxypropionyl-CoA. 3-Hydroxypropionyl-CoA <=> Propenoyl-CoA + H2O (R03045, EC 4.2.1.17). Catalysed by enoyl-CoA hydratase: ECHS1 (110474016); enoyl-CoA hydratase / 3-hydroxyacyl-CoA dehydrogenase / 3,2-trans-enoyl-CoA isomerase: EHHADH (110474075); enoyl-CoA hydratase / long-chain 3-hydroxyacyl-CoA dehydrogenase: HADHA (110478445).
3) 3-Hydroxypropionyl-CoA <=> 3-Hydroxypropanoate. 3-Hydroxypropanoate + CoA <=> 3-Hydroxypropionyl-CoA + H2O (R03158, EC 3.1.2.4). Catalysed by 3-hydroxyisobutyryl-CoA hydrolase: HIBCH (110471129).
4) 3-Hydroxypropanoate <=> 3-Oxopropanoate. Reaction R01608. No gene is listed for this step.
5) 3-Oxopropanoate => Acetyl-CoA. 3-Oxopropanoate + CoA + NAD+ <=> Acetyl-CoA + CO2 + NADH + H+ (R00705, EC 1.2.1.18, 1.2.1.27). Catalysed by malonate-semialdehyde dehydrogenase (acetylating) / methylmalonate-semialdehyde dehydrogenase: ALDH6A1 (110477216). Alternatively: 3-Oxopropanoate + CoA + NADP+ <=> Acetyl-CoA + CO2 + NADPH + H+ (R00706, EC 1.2.1.18). Catalysed by malonate-semialdehyde dehydrogenase (acetylating) / methylmalonate-semialdehyde dehydrogenase: ALDH6A1.

Further reactions:
- beta-Alanine <=> 3-Oxopropanoate. beta-Alanine + 2-Oxoglutarate <=> 3-Oxopropanoate + L-Glutamate (R00908, EC 2.6.1.19). Catalysed by 4-aminobutyrate aminotransferase / (S)-3-amino-2-methylpropionate transaminase: ABAT (110475643).
- beta-Alanine <=> beta-Alanyl-L-lysine. ATP + L-Lysine + beta-Alanine <=> ADP + Orthophosphate + beta-Alanyl-L-lysine (R00910, EC 6.3.2.11). Catalysed by carnosine synthase: CARNS1 (110485040).
- beta-Alanine => beta-Alanyl-L-arginine. ATP + L-Arginine + beta-Alanine <=> ADP + Orthophosphate + beta-Alanyl-L-arginine (R00912, EC 6.3.2.11). Catalysed by carnosine synthase: CARNS1.
- beta-Alanine => Carnosine. ATP + L-Histidine + beta-Alanine <=> ADP + Orthophosphate + Carnosine (R01164, EC 6.3.2.11). Catalysed by carnosine synthase: CARNS1.
- Carnosine => beta-Alanine + L-Histidine. Carnosine + H2O <=> beta-Alanine + L-Histidine (R01166, EC 3.4.13.18, 3.4.13.20). Catalysed by beta-Ala-His dipeptidase: CNDP1 (110470903); cytosolic nonspecific dipeptidase: CNDP2 (110470875).
- beta-Alanine => beta-Alanyl-N(pi)-methyl-L-histidine. ATP + N(pi)-Methyl-L-histidine + beta-Alanine <=> ADP + Orthophosphate + beta-Alanyl-N(pi)-methyl-L-histidine (R03286, EC 6.3.2.11). Catalysed by carnosine synthase: CARNS1.
- beta-Alanyl-N(pi)-methyl-L-histidine => beta-Alanine. beta-Alanyl-N(pi)-methyl-L-histidine + H2O <=> beta-Alanine + N(pi)-Methyl-L-histidine (R03288, EC 3.4.13.20). Catalysed by beta-Ala-His dipeptidase: CNDP1.
- L-Aspartate => beta-Alanine. L-Aspartate <=> beta-Alanine + CO2 (R00489, EC 4.1.1.11, 4.1.1.15). Catalysed by glutamate decarboxylase: GAD2 (110471986), GAD1 (110472781); sulfinoalanine decarboxylase / aspartate 1-decarboxylase: GADL1 (110468202), CSAD (110477819).
- Malonyl-CoA => Acetyl-CoA. Malonyl-CoA <=> Acetyl-CoA + CO2 (R00233, EC 4.1.1.9). Catalysed by malonyl-CoA decarboxylase: MLYCD (110476361).
- Spermine => Spermidine + 3-Aminopropanal. Spermine + Oxygen + H2O <=> Spermidine + 3-Aminopropanal + Hydrogen peroxide (R09076, EC 1.5.3.16). Catalysed by spermine oxidase: SMOX (110473317).
- 3-Aminopropanal => beta-Alanine. 3-Aminopropanal + NAD+ + H2O <=> beta-Alanine + NADH + H+ (R00904, EC 1.2.1.3, 1.2.1.5). Catalysed by aldehyde dehydrogenase (NAD+): ALDH2 (110478171), ALDH16A1 (110481431); aldehyde dehydrogenase (NAD(P)+): 110485004; aldehyde dehydrogenase family 9 member A1: ALDH9A1 (110478928); aldehyde dehydrogenase family 7 member A1: ALDH7A1 (110467766).
- 4-Aminobutyraldehyde => 4-Aminobutanoate. 4-Aminobutyraldehyde + NAD+ + H2O <=> 4-Aminobutanoate + NADH + H+ (R02549, EC 1.2.1.3). Catalysed by aldehyde dehydrogenase (NAD+): ALDH2, ALDH16A1; aldehyde dehydrogenase family 9 member A1: ALDH9A1; aldehyde dehydrogenase family 7 member A1: ALDH7A1.
- 1,3-Diaminopropane => 3-Aminopropanal. 1,3-Diaminopropane + Oxygen + H2O <=> 3-Aminopropanal + Ammonia + Hydrogen peroxide (R03139, EC 1.4.3.21). Catalysed by primary-amine oxidase: 110471837.

Modules complete in this genome:
- Pyrimidine degradation, uracil => beta-alanine, thymine => 3-aminoisobutanoate (M00046)
